Streptomycin biosynthesis - Kitasatospora cathayae
KEGG pathway kch00521
Organism: Kitasatospora cathayae (Prokaryotes > Bacteria > Actinomycetota > Kitasatospora)
The steps and any description are KEGG's general ones. This genome's genes are matched to them by orthology.
Only part of this genome's gene assignments is listed here.
Class: Metabolism > Biosynthesis of other secondary metabolites

Streptomycin is an aminocyclitol-aminoglycoside antibiotic produced by Streptomyces griseus. Streptomycin consists of aminocyclitol (streptidine), 6-deoxyhexose (streptose), and N-methyl-L-glucosamine moieties, which are formed by independent biosynthetic pathways. All of the moieties are derived from D-glucose. The streptidine moiety is synthesized via myo-inositol, which is then oxidized at C-1 and transaminated to give scyllo-inosamine. After phosphorylation, the compound is transamidinated by arginine. The same procedure is repeated at the C-3 position. The streptose moiety is made from D-glucose via a dTDP-glucose pathway. The exact biosynthetic route for the N-methyl-L-glucosamine moiety is unknown, though the biosynthetic gene cluster have been proposed.

## dTDP-L-Rha biosynthesis, Glc-1P => dTDP-L-Rha (module M00793, complete in this genome)
1. D-Glucose 1-phosphate => dTDP-glucose. dTTP + D-Glucose 1-phosphate <=> Diphosphate + dTDP-glucose (R02328, EC 2.7.7.24). Catalysed by glucose-1-phosphate thymidylyltransferase: rfbA (O1G21_27150).
2. dTDP-glucose => dTDP-4-oxo-6-deoxy-D-glucose. Reaction R06513.
3. dTDP-4-oxo-6-deoxy-D-glucose <=> dTDP-4-dehydro-beta-L-rhamnose (R06514, EC 5.1.3.13). Catalysed by dTDP-4-dehydrorhamnose 3,5-epimerase: O1G21_06035.
4. dTDP-4-dehydro-beta-L-rhamnose => dTDP-L-rhamnose. Reaction R02777.

## Further reactions
* D-Glucose 1-phosphate <=> D-Glucose 6-phosphate (R08639, EC 5.4.2.2). Catalysed by phosphoglucomutase: pgm (O1G21_37290).
* D-Glucose 6-phosphate <=> 1D-myo-Inositol 3-phosphate (R07324, EC 5.5.1.4). Catalysed by myo-inositol-1-phosphate synthase: O1G21_19865.
* D-Glucose => D-Glucose 6-phosphate. ATP + D-Glucose <=> ADP + D-Glucose 6-phosphate (R00299, EC 2.7.1.2). Catalysed by glucokinase: O1G21_33455.

## Modules complete in this genome
* dTDP-L-Rha biosynthesis, Glc-1P => dTDP-L-Rha (M00793)
